# Glycine, serine and threonine metabolism - Stenotrophomonas forensis
KEGG pathway sfoe00260
Organism: Stenotrophomonas forensis (Prokaryotes > Bacteria > other Gammaproteobacteria > Stenotrophomonas)
The steps and any description are KEGG's general ones. This genome's genes are matched to them by orthology.
Only part of this genome's gene assignments is listed here.
Class: Metabolism > Amino acid metabolism

[Betaine biosynthesis, choline => betaine (module M00555, complete in this genome)]
Step 1: Choline => Betaine aldehyde. Choline + Acceptor <=> Betaine aldehyde + Reduced acceptor (R01025, EC 1.1.99.1). Catalysed by choline dehydrogenase: betA (K5L94_10810).
Step 2: Betaine aldehyde => Betaine. Betaine aldehyde + NAD+ + H2O <=> Betaine + NADH + 2 H+ (R02565, EC 1.2.1.8). Catalysed by betaine-aldehyde dehydrogenase: betB (K5L94_10815). Alternatively: Betaine aldehyde + NADP+ + H2O <=> Betaine + NADPH + 2 H+ (R02566, EC 1.2.1.8). Catalysed by betaine-aldehyde dehydrogenase: betB.

[Cysteine biosynthesis, homocysteine + serine => cysteine (module M00338, complete in this genome)]
Step 1: L-Serine + L-Homocysteine => L-Cystathionine. L-Serine + L-Homocysteine <=> L-Cystathionine + H2O (R01290, EC 4.2.1.22). Catalysed by cystathionine beta-synthase: K5L94_02450.
Step 2: L-Cystathionine <=> L-Cysteine. L-Cystathionine + H2O <=> L-Cysteine + Ammonia + 2-Oxobutanoate (R01001, EC 4.4.1.1). Catalysed by cystathionine gamma-lyase: K5L94_02455.

[Threonine biosynthesis, aspartate => homoserine => threonine (module M00018, partly present)]
Step 1: L-Aspartate => 4-Phospho-L-aspartate. ATP + L-Aspartate <=> ADP + 4-Phospho-L-aspartate (R00480, EC 2.7.2.4). Catalysed by bifunctional aspartokinase / homoserine dehydrogenase 1: thrA (K5L94_10375).
Step 2: 4-Phospho-L-aspartate => L-Aspartate 4-semialdehyde. L-Aspartate 4-semialdehyde + Orthophosphate + NADP+ <=> 4-Phospho-L-aspartate + NADPH + H+ (R02291, EC 1.2.1.11). Catalysed by aspartate-semialdehyde dehydrogenase: K5L94_15965.
Step 3: L-Aspartate 4-semialdehyde <=> L-Homoserine. L-Homoserine + NAD+ <=> L-Aspartate 4-semialdehyde + NADH + H+ (R01773, EC 1.1.1.3). Catalysed by bifunctional aspartokinase / homoserine dehydrogenase 1: thrA. Alternatively: L-Homoserine + NADP+ <=> L-Aspartate 4-semialdehyde + NADPH + H+ (R01775, EC 1.1.1.3). Catalysed by bifunctional aspartokinase / homoserine dehydrogenase 1: thrA.
Step 4: L-Homoserine => O-Phospho-L-homoserine. Reaction R01771.
Step 5: O-Phospho-L-homoserine => L-Threonine. O-Phospho-L-homoserine + H2O <=> L-Threonine + Orthophosphate (R01466, EC 4.2.3.1). Catalysed by threonine synthase: thrC (K5L94_10385).

[Serine biosynthesis, glycerate-3P => serine (module M00020, partly present)]
Step 1: 3-Phospho-D-glycerate <=> 3-Phosphonooxypyruvate. 3-Phospho-D-glycerate + NAD+ <=> 3-Phosphonooxypyruvate + NADH + H+ (R01513, EC 1.1.1.95). Catalysed by D-3-phosphoglycerate dehydrogenase / 2-oxoglutarate reductase: serA (K5L94_10565).
Step 2: 3-Phosphonooxypyruvate <=> O-Phospho-L-serine. O-Phospho-L-serine + 2-Oxoglutarate <=> 3-Phosphonooxypyruvate + L-Glutamate (R04173, EC 2.6.1.52). Catalysed by phosphoserine aminotransferase: serC (K5L94_14295).
Step 3: O-Phospho-L-serine => L-Serine. Reaction R00582.

[Glycine cleavage system (module M00621, partly present)]
Step 1: Glycine + Lipoylprotein <=> [Protein]-S8-aminomethyldihydrolipoyllysine + CO2 (R03425, EC 1.4.4.2). Catalysed by glycine cleavage system P protein (glycine dehydrogenase): gcvP (K5L94_16705).
Step 2: [Protein]-S8-aminomethyldihydrolipoyllysine + Tetrahydrofolate <=> Dihydrolipoylprotein + 5,10-Methylenetetrahydrofolate + Ammonia (R04125, EC 2.1.2.10). Catalysed by glycine cleavage system T protein (aminomethyltransferase): gcvT (K5L94_17055).
Step 3: Dihydrolipoylprotein => Lipoylprotein. Reaction R03815.
Step 4: From the substrate of step 2: Glycine + Tetrahydrofolate => Ammonia + 5,10-Methylenetetrahydrofolate. Glycine + Tetrahydrofolate + NAD+ <=> 5,10-Methylenetetrahydrofolate + Ammonia + CO2 + NADH + H+ (R01221, EC 1.4.1.27). Catalysed by glycine cleavage system P protein (glycine dehydrogenase): gcvP; glycine cleavage system T protein (aminomethyltransferase): gcvT; glycine cleavage system H protein: gcvH (K5L94_17050).

[Further reactions]
* L-Serine => Pyruvate. L-Serine <=> Pyruvate + Ammonia (R00220, EC 4.3.1.19). Catalysed by threonine dehydratase: K5L94_18405, K5L94_20990.
* Glycine <=> L-2-Amino-3-oxobutanoic acid. Acetyl-CoA + Glycine <=> CoA + L-2-Amino-3-oxobutanoic acid (R00371, EC 2.3.1.29). Catalysed by glycine C-acetyltransferase: kbl (K5L94_04160).
* L-Threonine => 2-Oxobutanoate. L-Threonine <=> 2-Oxobutanoate + Ammonia (R00996, EC 4.3.1.19). Catalysed by threonine dehydratase: K5L94_18405, K5L94_20990.
* L-Threonine => L-2-Amino-3-oxobutanoic acid. L-Threonine + NAD+ <=> L-2-Amino-3-oxobutanoic acid + NADH + H+ (R01465, EC 1.1.1.103). Catalysed by threonine 3-dehydrogenase: tdh (K5L94_04170).
* L-Serine => L-Cysteine. L-Serine + Hydrogen sulfide <=> L-Cysteine + H2O (R00891, EC 4.2.1.22). Catalysed by cystathionine beta-synthase: K5L94_02450.
* L-Serine => L-Tryptophan. L-Serine + Indoleglycerol phosphate <=> L-Tryptophan + D-Glyceraldehyde 3-phosphate + H2O (R02722, EC 4.2.1.20). Catalysed by tryptophan synthase alpha chain: trpA (K5L94_15900).
* D-Glycerate <=> Hydroxypyruvate. D-Glycerate + NAD+ <=> Hydroxypyruvate + NADH + H+ (R01388, EC 1.1.1.81). Catalysed by glyoxylate/hydroxypyruvate/2-ketogluconate reductase: K5L94_15970.
* D-Glycerate <=> Hydroxypyruvate. D-Glycerate + NADP+ <=> Hydroxypyruvate + NADPH + H+ (R01392, EC 1.1.1.79, 1.1.1.81). Catalysed by glyoxylate/hydroxypyruvate/2-ketogluconate reductase: K5L94_15970.
* 2-Phospho-D-glycerate <=> 3-Phospho-D-glycerate (R01518, EC 5.4.2.11). Catalysed by 2,3-bisphosphoglycerate-dependent phosphoglycerate mutase: gpmA (K5L94_06710).

[Modules complete in this genome]
* Cysteine biosynthesis, homocysteine + serine => cysteine (M00338)
* Betaine biosynthesis, choline => betaine (M00555)
